Menaquinone biosynthesis in Lentzea flaviverrucosa

Class: Quinol/quinone metabolism. Proteins placed by automatic annotation (unreviewed entries).

Sub-pathway: menaquinol from 1,4-dihydroxy-2-naphthoate
Step 1 of 2: 1,4-dihydroxy-2-naphthoate polyprenyltransferase (EC 2.5.1.74). Genes: menA (SAMN05216195_105136, A0A1H9P0V0)
  an all-trans-polyprenyl diphosphate + 1,4-dihydroxy-2-naphthoate + H(+) = a 2-demethylmenaquinol + CO2 + diphosphate [RHEA:26478]
Step 2 of 2: demethylmenaquinone methyltransferase (EC 2.1.1.163). Genes: menG (SAMN05216195_105114, A0A1H9NZG4)
  a 2-demethylmenaquinol + S-adenosyl-L-methionine = a menaquinol + S-adenosyl-L-homocysteine + H(+) [RHEA:42640]

Not placed at a step:
Member: o-succinylbenzoate synthase (EC 4.2.1.113). Genes: menC (SAMN05216195_10462, A0A1H9LQH3)
  (1R,6R)-6-hydroxy-2-succinyl-cyclohexa-2,4-diene-1-carboxylate = 2-succinylbenzoate + H2O [RHEA:10196]
Member: 2-succinyl-5-enolpyruvyl-6-hydroxy-3-cyclohexene-1-carboxylic-acid synthase (EC 2.2.1.9). Genes: menD (SAMN05216195_105132, A0A1H9P0E2)
  isochorismate + 2-oxoglutarate + H(+) = 5-enolpyruvoyl-6-hydroxy-2-succinyl-cyclohex-3-ene-1-carboxylate + CO2 [RHEA:25593]
Member: 1,4-dihydroxy-2-naphthoyl-CoA synthase (EC 4.1.3.36). Genes: menB (SAMN05216195_105133, A0A1H9P0V3)
  2-succinylbenzoyl-CoA + H(+) = 1,4-dihydroxy-2-naphthoyl-CoA + H2O [RHEA:26562]
Other members. Genes: SAMN05216195_12264 (A0A1H9XXL5)
